Haecon_GEMv0.1 (haecon-GEM): Fatty acid oxidation (part 2 of 2)
Organism: Haemonchus contortus
338 reactions and 32 genes.

179. 3-Hydroxyacyl Coenzyme A Dehydrogenase, EC 1.1.1.35
   NAD+ + 24(R),25(R)-Varanoyl Coenzyme A ⇌ H+ + NADH + 24-Oxo-25(R)-Trihydroxycoprostanoyl Coenzyme A  (cytosol)
   Evidence: PMID 10709654

180. 3-Hydroxyacyl Coenzyme A Dehydrogenase, EC 1.1.1.35
   NAD+ + 24(R),25(R)-Varanoyl Coenzyme A ⇌ 3alpha,7alpha,12alpha-trihydroxy-5beta-24-oxocholestanoyl-CoA + H+ + NADH  (peroxisome)
   Genes: V3C99_011642
   Evidence: PMID 10709654

181. Acyl Coenzyme A Oxidase, EC 1.3.3.6
   FAD + Cis-6-Dodecenoyl Coenzyme A → FADH2 + trans,cis-lauro-2,6-dienoyl-CoA  (peroxisome)
   Genes: V3C99_007326 or V3C99_009513
   Evidence: PMID 11356164, 7775433

182. Acyl Coenzyme A Oxidase, EC 1.3.3.6
   4-cis-decenoyl-CoA + O2 → 2-trans-4-cis-decadienoyl-CoA + H2O2  (mitochondria)
   Genes: V3C99_009513
   Evidence: PMID 11356164, 7775433

183. Reduction (C10:2->C10:1), Mitochondrial
   2-trans-4-cis-decadienoyl-CoA + H+ + NADPH → NADP+ + trans-3-decenoyl-CoA  (mitochondria)
   Genes: V3C99_011015
   Evidence: PMID 7818482

184. Transport of 2-Methylcrotonoyl Coenzyme A into Cytosol
   tiglyl-CoA [mitochondria] ⇌ tiglyl-CoA [cytosol]
   Genes: V3C99_005162 or V3C99_017680
   Evidence: PMID 20511713, 11859412, 16908521, 8001684

185. Transport of (R)-3-Hydroxybutanoyl Coenzyme A into Cytosol
   (R)-3-hydroxybutanoyl-CoA [mitochondria] ⇌ (R)-3-hydroxybutanoyl-CoA [cytosol]
   Genes: V3C99_005162 or V3C99_017680
   Evidence: PMID 20511713, 11859412, 16908521, 8001684

186. Transport into Cytosol (Diffusion)
   Adipic Acid [peroxisome] ⇌ Adipic Acid [cytosol]
   Evidence: PMID 20086080, 16829065, 19801636, 10446294

187. Activation of Adipic Acid for Formation of Adipoyl Carnitine
   ATP + CoA + Adipic Acid → AMP + PPi + Adipoyl Coenzyme A  (cytosol)
   Evidence: PMID 16103133

188. Transport of Dodecanedioic Acid by Diffusion
   Dodecanedioic Acid [peroxisome] ⇌ Dodecanedioic Acid [cytosol]
   Evidence: PMID 20086080, 16829065, 19801636, 10446294

189. Activation of Dodecanedioic Acid
   ATP + CoA + Dodecanedioic Acid → AMP + PPi + Dodecanedioyl Coenzyme A  (cytosol)
   Evidence: PMID 16103133

190. Transport of Decanoate (N-C10:0) into the E.R. by Diffusion
   decanoic acid [cytosol] ⇌ decanoic acid [endoplasmic reticulum]
   Evidence: PMID 20086080, 16829065, 19801636, 10446294

191. Absorption Or Uptake of 13-Docosenoic Acid into Cells
   ATP [cytosol] + cis-erucic acid [extracellular] + CoA [cytosol] → AMP [cytosol] + PPi [cytosol] + 13-Docosenoyl Coenzyme A [cytosol]
   Genes: V3C99_008969
   Evidence: PMID 16868315, 17901542, 16357361, 17495600

192. Transport of Docosanoic Acid by Diffusion
   behenic acid [cytosol] ⇌ behenic acid [endoplasmic reticulum]
   Evidence: PMID 10331655, 11478365

193. Transport of Docosanedioic Acid by Diffusion
   Docosanedioicacid [endoplasmic reticulum] ⇌ Docosanedioicacid [cytosol]
   Evidence: PMID 10331655, 11478366

194. Excretion of Docosanedioic Acid
   Docosanedioicacid [cytosol] ⇌ Docosanedioicacid [extracellular]
   Evidence: PMID 15716582

195. Fatty Acid Beta Oxidation (C10:1->C8:0), Peroxisomal
   (2E)-decenoyl-CoA + CoA + H2O + NAD+ → acetyl-CoA + H+ + NADH + octanoyl-CoA  (peroxisome)
   Genes: V3C99_000507 and V3C99_011642
   Evidence: PMID 20558530

196. Fatty Acid Beta Oxidation (C10:2->C8:1), Mitochondrial
   CoA + H2O + NAD+ + 2,7-Decadienoyl Coenzyme A → acetyl-CoA + H+ + NADH + 5-Octenoyl Coenzyme A  (mitochondria)
   Genes: (V3C99_014647 or V3C99_018939) and V3C99_000507 and V3C99_004001
   Evidence: PMID 20195903, 20490924, 17143551

197. Fatty Acid Beta Oxidation (C8:1->C6:1), Mitochondrial
   CoA + FAD + H2O + NAD+ + 5-Octenoyl Coenzyme A → acetyl-CoA + FADH2 + H+ + NADH + 3-Hexenoyl Coenzyme A  (mitochondria)
   Genes: (V3C99_014647 or V3C99_018939) and V3C99_000507 and V3C99_004001
   Evidence: PMID 20195903, 20490924, 17143551

198. Isomerization (C10:2), Peroxisomal
   3,7-Decadienoyl Coenzyme A → 2,7-Decadienoyl Coenzyme A  (peroxisome)
   Genes: V3C99_013502
   Evidence: PMID 1495956, 2303409, 10419495, 3582650

199. Fatty Acid Beta Oxidation (C10:2->C8:1), Peroxisomal
   CoA + H2O + NAD+ + 2,7-Decadienoyl Coenzyme A → acetyl-CoA + H+ + NADH + 5-Octenoyl Coenzyme A  (peroxisome)
   Genes: V3C99_000507 and V3C99_011642
   Evidence: PMID 20558530

200. Fatty Acid Beta Oxidation (C8:1->C6:1), Peroxisomal
   CoA + FAD + H2O + NAD+ + 5-Octenoyl Coenzyme A → acetyl-CoA + FADH2 + H+ + NADH + 3-Hexenoyl Coenzyme A  (peroxisome)
   Genes: V3C99_000507 and V3C99_009513 and V3C99_011642
   Evidence: PMID 20558530

201. Isomerization (C6:1), Peroxisomal
   3-Hexenoyl Coenzyme A → (2E)-hexenoyl-CoA  (peroxisome)
   Genes: V3C99_013502
   Evidence: PMID 1495956, 2303409, 10419495, 3582650

202. Fatty Acid Beta Oxidation (C6:1->C4:0), Peroxisomal
   (2E)-hexenoyl-CoA + CoA + H2O + NAD+ → acetyl-CoA + butyryl-CoA + H+ + NADH  (peroxisome)
   Genes: V3C99_000507 and V3C99_011642
   Evidence: PMID 20064629

203. Fatty Acid Beta Oxidation (C10:3->C10:2), Mitochondrial
   H+ + NADPH + 2,4,7-Decatrienoyl Coenzyme A → NADP+ + 3,7-Decadienoyl Coenzyme A  (mitochondria)
   Genes: V3C99_011015
   Evidence: PMID 7818482

204. Fatty Acid Beta Xoidation (C12:1->C10), Peroxisomal
   (2E)-dodecenoyl-CoA + CoA + H2O + NAD+ → acetyl-CoA + decanoyl-CoA + H+ + NADH  (peroxisome)
   Genes: V3C99_000507 and V3C99_011642
   Evidence: PMID 10709653, 11296696, 11330072, 16766224

205. Fatty Acid Beta Oxidation (C12:3->C10:2), Mitochondrial
   CoA + H2O + NAD+ + 2,6,9-Dodecatrienoyl Coenzyme A → acetyl-CoA + H+ + NADH + 4,7-Decadienoyl Coenzyme A  (mitochondria)
   Genes: (V3C99_014647 or V3C99_018939) and V3C99_000507 and V3C99_004001
   Evidence: PMID 20195903, 20490924, 17143551

206. Fatty Acid Beta Oxidation (C15Br->C13Br), Peroxisomal
   CoA + FAD + H2O + NAD+ + Pristanoyl Coenzyme A → 4,8,12-trimethyltridecanoyl-CoA + FADH2 + H+ + NADH + propanoyl-CoA  (peroxisome)
   Genes: V3C99_000507 and V3C99_007326 and V3C99_011642
   Evidence: PMID 11591435

207. Fatty Acid Beta Oxidation (C13Br->C11Br), Peroxisomal
   4,8,12-trimethyltridecanoyl-CoA + CoA + FAD + H2O + NAD+ → acetyl-CoA + FADH2 + H+ + NADH + 2,6,10-Trimethyl Undecanoyl Coenzyme A  (peroxisome)
   Genes: V3C99_000507 and V3C99_007326 and V3C99_011642
   Evidence: PMID 11591435

208. Fatty Acid Beta Oxidation (C11Br->C9Br), Peroxisomal
   CoA + FAD + H2O + NAD+ + 2,6,10-Trimethyl Undecanoyl Coenzyme A → FADH2 + H+ + NADH + propanoyl-CoA + 4,8-Dimethylnonanoyl Coenzyme A  (peroxisome)
   Genes: V3C99_000507 and V3C99_007326 and V3C99_011642
   Evidence: PMID 11591435

209. Isomerization (C16:3), Peroxisomal
   3,7,10-Hexadecatrienoyl Coenzyme A → 2,7,10-Hexadecatrienoyl Coenzyme A  (peroxisome)
   Genes: V3C99_013502
   Evidence: PMID 1495956, 2303409, 10419495, 3582650

210. Fatty Acid Beta Oxidation (C16:3->C14:2), Peroxisomal
   CoA + H2O + NAD+ + 2,7,10-Hexadecatrienoyl Coenzyme A → acetyl-CoA + H+ + NADH + 5,8-Tetradecadienoyl Coenzyme A  (peroxisome)
   Genes: V3C99_000507 and V3C99_011642
   Evidence: PMID 20558530

211. Fatty Acid Beta Oxidation (C14:2->C12:2), Peroxisomal
   CoA + FAD + H2O + NAD+ + 5,8-Tetradecadienoyl Coenzyme A → acetyl-CoA + FADH2 + H+ + NADH + 3,6-Dodecadienoyl Coenzyme A  (peroxisome)
   Genes: V3C99_000507 and V3C99_009513 and V3C99_011642
   Evidence: PMID 20558530

212. Isomerization (C12:2), Peroxisomal
   3,6-Dodecadienoyl Coenzyme A → 2,6-Dodecadienoyl Coenzyme A  (peroxisome)
   Genes: V3C99_013502
   Evidence: PMID 1495956, 2303409, 10419495, 3582650

213. Fatty Acid Beta Oxidation (C12:2->C10:1), Peroxisomal
   CoA + H2O + NAD+ + 2,6-Dodecadienoyl Coenzyme A → 4-cis-decenoyl-CoA + acetyl-CoA + H+ + NADH  (peroxisome)
   Genes: V3C99_000507 and V3C99_011642
   Evidence: PMID 20558530

214. MAR02818, EC 1.3.99.13
   4-cis-decenoyl-CoA + FAD → 2-trans-4-cis-decadienoyl-CoA + FADH2  (peroxisome)
   Genes: V3C99_007326 or V3C99_009513
   Evidence: PMID 10407780, 11356167, 8973539, 18536048, 17458872

215. Fatty Acid Beta Oxidation (C16:4->C14:3), Mitochondrial
   CoA + H2O + NAD+ + 2,7,10,13-Hexadecatetraenoyl Coenzyme A → acetyl-CoA + H+ + NADH + 5,8,11-Tetradecatrienoyl Coenzyme A  (mitochondria)
   Genes: V3C99_002456 and V3C99_005832
   Evidence: PMID 20195903, 20490924, 17143551

216. Fatty Acid Beta Oxidation (C14:3->C12:3), Mitochondrial
   CoA + FAD + H2O + NAD+ + 5,8,11-Tetradecatrienoyl Coenzyme A → acetyl-CoA + FADH2 + H+ + NADH + 3,6,9-Dodecatrienoyl Coenzyme A  (mitochondria)
   Genes: V3C99_002456 and V3C99_005832 and V3C99_013637
   Evidence: PMID 20195903, 20490924, 17143551

217. Isomerization (C16:4), Peroxisomal
   3,7,10,13-Hexadecatetraenoyl Coenzyme A → 2,7,10,13-Hexadecatetraenoyl Coenzyme A  (peroxisome)
   Genes: V3C99_013502
   Evidence: PMID 1495956, 2303409, 10419495, 3582650

218. Fatty Acid Beta Oxidation (C16:4->C14:3), Peroxisomal
   CoA + H2O + NAD+ + 2,7,10,13-Hexadecatetraenoyl Coenzyme A → acetyl-CoA + H+ + NADH + 5,8,11-Tetradecatrienoyl Coenzyme A  (peroxisome)
   Genes: V3C99_000507 and V3C99_011642
   Evidence: PMID 7876265, 20558530

219. Fatty Acid Beta Oxidation (C14:3->C12:3), Peroxisomal
   CoA + FAD + H2O + NAD+ + 5,8,11-Tetradecatrienoyl Coenzyme A → acetyl-CoA + FADH2 + H+ + NADH + 3,6,9-Dodecatrienoyl Coenzyme A  (peroxisome)
   Genes: V3C99_000507 and V3C99_009513 and V3C99_011642
   Evidence: PMID 20558530

220. Isomerization (C12:3), Peroxisomal
   3,6,9-Dodecatrienoyl Coenzyme A → 2,6,9-Dodecatrienoyl Coenzyme A  (peroxisome)
   Genes: V3C99_013502
   Evidence: PMID 1495956, 2303409, 10419495, 3582650

221. Fatty Acid Beta Oxidation (C12:3->C10:2), Peroxisomal
   CoA + H2O + NAD+ + 2,6,9-Dodecatrienoyl Coenzyme A → acetyl-CoA + H+ + NADH + 4,7-Decadienoyl Coenzyme A  (peroxisome)
   Genes: V3C99_000507 and V3C99_011642
   Evidence: PMID 20558530, 20064629

222. Fatty Acid Beta Oxidation (C10:2->C10:3), Peroxisomal
   FAD + 4,7-Decadienoyl Coenzyme A → FADH2 + 2,4,7-Decatrienoyl Coenzyme A  (peroxisome)
   Genes: V3C99_009513
   Evidence: PMID 18536048, 17458872

223. Fatty Acid Beta Oxidation (C16->C14), Mitochondrial
   CoA + FAD + H2O + NAD+ + palmitoyl-CoA → acetyl-CoA + FADH2 + H+ + myristoyl-CoA + NADH  (mitochondria)
   Genes: V3C99_002456 and V3C99_005832 and V3C99_013637
   Evidence: PMID 20195903, 20490924, 17143551

224. Trans-Tetradec-2-Enoyl Coenzyme A Reductase, EC 1.3.1.38
   myristoyl-CoA + NADP+ ⇌ (2E)-tetradecenoyl-CoA + H+ + NADPH  (mitochondria)
   Genes: V3C99_011065
   Evidence: PMID 12654921

225. Fatty Acid Beta Oxidation (C14->C12), Mitochondrial
   CoA + FAD + H2O + myristoyl-CoA + NAD+ → acetyl-CoA + FADH2 + H+ + lauroyl-CoA + NADH  (mitochondria)
   Genes: V3C99_002456 and V3C99_005832 and V3C99_013637
   Evidence: PMID 20195903, 20490924, 17143551

226. Trans-Dodec-2-Enoyl Coenzyme A Reductase, EC 1.3.1.38
   lauroyl-CoA + NADP+ ⇌ (2E)-dodecenoyl-CoA + H+ + NADPH  (mitochondria)
   Genes: V3C99_011065
   Evidence: PMID 12654921

227. Fatty Acid Beta Oxidation (C12->C10), Mitochondrial
   CoA + FAD + H2O + lauroyl-CoA + NAD+ → acetyl-CoA + decanoyl-CoA + FADH2 + H+ + NADH  (mitochondria)
   Genes: (V3C99_014647 or V3C99_018939) and V3C99_000507 and V3C99_004001
   Evidence: PMID 20195903, 20490924, 17143551

228. Trans-Dec-2-Enoyl Coenzyme A Reductase, EC 1.3.1.38
   decanoyl-CoA + NADP+ ⇌ (2E)-decenoyl-CoA + H+ + NADPH  (mitochondria)
   Genes: V3C99_011065
   Evidence: PMID 12654921

229. Fatty Acid Beta Oxidation (C12->Ohc12), Mitochondrial
   FAD + H2O + lauroyl-CoA → (S)-3-hydroxydodecanoyl-CoA + FADH2  (mitochondria)
   Genes: V3C99_004001
   Evidence: PMID 1730577

230. Transport of (S)-3-Hydroxydodecanoyl Coenzyme A from Mitochondria into the Cytosol
   (S)-3-hydroxydodecanoyl-CoA [mitochondria] ⇌ (S)-3-hydroxydodecanoyl-CoA [cytosol]
   Genes: V3C99_005162 or V3C99_017680
   Evidence: PMID 20511713, 11859412, 16908521, 8001684

231. Fatty Acid Beta Oxidation (C14->C14Oh), Mitochondrial
   FAD + H2O + myristoyl-CoA → (S)-3-hydroxytetradecanoyl-CoA + FADH2  (mitochondria)
   Genes: V3C99_005832 and V3C99_013637
   Evidence: PMID 11427448

232. Transport of (S)-3-Hydroxytetradecanoyl Coenzyme A from Mitochondria into the Cytosol
   (S)-3-hydroxytetradecanoyl-CoA [mitochondria] ⇌ (S)-3-hydroxytetradecanoyl-CoA [cytosol]
   Genes: V3C99_005162 or V3C99_017680
   Evidence: PMID 20511713, 11859412, 16908521, 8001684

233. Fatty Acid Beta Oxidation (C16->C16Oh), Mitochondrial
   FAD + H2O + palmitoyl-CoA → FADH2 + 3-Hydroxyhexadecanoyl Coenzyme A  (mitochondria)
   Genes: V3C99_005832 and V3C99_013637
   Evidence: PMID 9510849, 10657369

234. Transport of 3-Hydroxyhexadecanoylcoa from Mitochondria into the Cytosol
   3-Hydroxyhexadecanoyl Coenzyme A [mitochondria] ⇌ 3-Hydroxyhexadecanoyl Coenzyme A [cytosol]
   Genes: V3C99_005162 or V3C99_017680
   Evidence: PMID 20511713, 11859412, 16908521, 8001684

235. Fatty Acid Beta Oxidation (C17->C15), Mitochondrial
   CoA + FAD + H2O + heptadecanoyl-CoA + NAD+ → acetyl-CoA + FADH2 + H+ + NADH + pentadecanoyl-CoA  (mitochondria)
   Genes: V3C99_002456 and V3C99_005832 and V3C99_013637
   Evidence: PMID 18391478

236. Fatty Acid Beta Oxidation (C15->C13), Mitochondrial
   CoA + FAD + H2O + NAD+ + pentadecanoyl-CoA → acetyl-CoA + FADH2 + H+ + NADH + tridecanoyl-CoA  (mitochondria)
   Genes: V3C99_002456 and V3C99_005832 and V3C99_013637
   Evidence: PMID 18391478

237. Fatty Acid Beta Oxidation (C13->C11), Mitochondrial
   CoA + FAD + H2O + NAD+ + tridecanoyl-CoA → acetyl-CoA + FADH2 + H+ + NADH + undecanoyl-CoA  (mitochondria)
   Genes: V3C99_002456 and V3C99_005832 and V3C99_013637
   Evidence: PMID 18391478

238. Fatty Acid Beta Oxidation (C11->C9), Mitochondrial
   CoA + FAD + H2O + NAD+ + undecanoyl-CoA → acetyl-CoA + FADH2 + H+ + NADH + nonanoyl-CoA  (mitochondria)
   Genes: (V3C99_014647 or V3C99_018939) and V3C99_000507 and V3C99_004001
   Evidence: PMID 18391478

239. Fatty Acid Beta Oxidation (C9->C7), Mitochondrial
   CoA + FAD + H2O + NAD+ + nonanoyl-CoA → acetyl-CoA + FADH2 + H+ + heptanoyl-CoA + NADH  (mitochondria)
   Genes: (V3C99_014647 or V3C99_018939) and V3C99_000507 and V3C99_004001
   Evidence: PMID 18391478

240. Fatty Acid Beta Oxidation (C7->C5), Mitochondrial
   CoA + FAD + H2O + heptanoyl-CoA + NAD+ → acetyl-CoA + FADH2 + H+ + NADH + pentanoyl-CoA  (mitochondria)
   Genes: (V3C99_014647 or V3C99_018939) and V3C99_000507 and V3C99_004001
   Evidence: PMID 18391478

241. Fatty Acid Beta Oxidation (C5->C3), Mitochondrial
   CoA + FAD + H2O + NAD+ + pentanoyl-CoA → acetyl-CoA + FADH2 + H+ + NADH + propanoyl-CoA  (mitochondria)
   Genes: (V3C99_014647 or V3C99_018939) and V3C99_000507 and V3C99_004001
   Evidence: PMID 10200137

242. Fatty Acid Beta Oxidation (C18:1->C16:1), Mitochondrial
   CoA + FAD + H2O + NAD+ + 11-Octadecenoyl Coenzyme A → acetyl-CoA + FADH2 + H+ + NADH + palmitoleoyl-CoA  (mitochondria)
   Genes: V3C99_002456 and V3C99_005832 and V3C99_013637
   Evidence: PMID 20195903, 20490924, 17143551

243. Fatty Acid Beta Oxidation (C18:1->C18:1Oh), Mitochondrial
   FAD + H2O + Octadecenoyl Coenzyme A → FADH2 + 3-Hydroxyoctadecenoyl Coenzyme A  (mitochondria)
   Genes: V3C99_005832 and V3C99_013637
   Evidence: PMID 9510849

244. Transport of 3-Hydroxyoctadecenoylcoa from Mitochondria into the Cytosol
   3-Hydroxyoctadecenoyl Coenzyme A [mitochondria] ⇌ 3-Hydroxyoctadecenoyl Coenzyme A [cytosol]
   Genes: V3C99_005162 or V3C99_017680
   Evidence: PMID 20511713, 11859412, 16908521, 8001684

245. Fatty Acid Beta Oxidation (C18:3->C16:3), Mitochondrial
   CoA + FAD + H2O + linolenoyl-CoA + NAD+ → acetyl-CoA + FADH2 + H+ + NADH + 7,10,13-Hexadecatrienoyl Coenzyme A  (mitochondria)
   Genes: V3C99_002456 and V3C99_005832 and V3C99_013637
   Evidence: PMID 20195903, 20490924, 17143551

246. Fatty Acid Beta Oxidation (C16:3->C14:3), Mitochondrial
   CoA + FAD + H2O + NAD+ + 7,10,13-Hexadecatrienoyl Coenzyme A → acetyl-CoA + FADH2 + H+ + NADH + 5,8,11-Tetradecatrienoyl Coenzyme A  (mitochondria)
   Genes: V3C99_002456 and V3C99_005832 and V3C99_013637
   Evidence: PMID 20195903, 20490924, 17143551

247. Hydrolysis of 7, 10, 13-Hexadecatrienoylcoa to 7, 10, 13-Hexadecatrienoic Acid, EC 3.1.2.2
   H2O + 7,10,13-Hexadecatrienoyl Coenzyme A → CoA + H+ + (Z,Z,Z)-7,10,13-Hexadecatrienoic Acid  (mitochondria)
   Genes: V3C99_002586 or V3C99_017659
   Evidence: PMID 11755680

248. Fatty Acid Beta Oxidation (C18:4->C16:3), Mitochondrial
   CoA + H2O + NAD+ + 2,6,9,12-Octadecatetraenoyl Coenzyme A → (4Z,7Z,10Z)-hexadecatrienoyl-CoA + acetyl-CoA + H+ + NADH  (mitochondria)
   Genes: V3C99_002456 and V3C99_005832
   Evidence: PMID 20195903, 20490924, 17143551

249. Fatty Acid Beta Oxidation (C18:4->C16:4), Mitochondrial
   (6Z,9Z,12Z,15Z)-octadecatetraenoyl-CoA + CoA + FAD + H2O + NAD+ → acetyl-CoA + FADH2 + H+ + NADH + 4,7,10,13-Hexadecatetraenoyl Coenzyme A  (mitochondria)
   Genes: V3C99_002456 and V3C99_005832 and V3C99_013637
   Evidence: PMID 20195903, 20490924, 17143551

250. Fatty Acid Beta Oxidation (C16:4->C16:5), Mitochondrial
   FAD + 4,7,10,13-Hexadecatetraenoyl Coenzyme A → FADH2 + 2,4,7,10,13-Hexadecapentaenoyl Coenzyme A  (mitochondria)
   Genes: V3C99_013637
   Evidence: PMID 17374501

251. Fatty Acid Beta Oxidation (C16:5->C16:4), Mitochondrial
   H+ + NADPH + 2,4,7,10,13-Hexadecapentaenoyl Coenzyme A → NADP+ + 3,7,10,13-Hexadecatetraenoyl Coenzyme A  (mitochondria)
   Genes: V3C99_011015
   Evidence: PMID 7818482

252. Fatty Acid Beta Oxidation (C18:5->C16:4), Mitochondrial
   CoA + H2O + NAD+ + 2,6,9,12,15-Octadecapentenoyl Coenzyme A → acetyl-CoA + H+ + NADH + 4,7,10,13-Hexadecatetraenoyl Coenzyme A  (mitochondria)
   Genes: V3C99_002456 and V3C99_005832 and V3C99_013637
   Evidence: PMID 20195903, 20490924, 17143551

253. Fatty Acid Beta Oxidation (C18->C18Oh), Mitochondrial
   FAD + H2O + stearoyl-CoA → FADH2 + (S)-3-Hydroxyoctadecanoyl Coenzyme A  (mitochondria)
   Genes: V3C99_005832 and V3C99_013637
   Evidence: PMID 11751554

254. Transport of (S)-3-Hydroxyoctadecanoyl Coenzyme A from Mitochondria into the Cytosol
   (S)-3-Hydroxyoctadecanoyl Coenzyme A [mitochondria] ⇌ (S)-3-Hydroxyoctadecanoyl Coenzyme A [cytosol]
   Genes: V3C99_005162 or V3C99_017680
   Evidence: PMID 20511713, 11859412, 16908521, 8001684

255. Fatty Acid Beta Oxidation (C22:5->C20:4), Mitochondrial
   CoA + H2O + NAD+ + 2,7,10,13,16-Docosapentenoyl Coenzyme A → acetyl-CoA + H+ + NADH + 5,8,11,14-Eicosatetraenoyl Coenzyme A  (mitochondria)
   Genes: V3C99_002456 and V3C99_005832
   Evidence: PMID 20195903, 20490924, 17143551

256. Fatty Acid Beta Oxidation (C20:4->C18:4), Mitochondrial
   CoA + FAD + H2O + NAD+ + 5,8,11,14-Eicosatetraenoyl Coenzyme A → acetyl-CoA + FADH2 + H+ + NADH + 3,6,9,12-Octadecatetraenoyl Coenzyme A  (mitochondria)
   Genes: V3C99_002456 and V3C99_005832 and V3C99_013637
   Evidence: PMID 20195903, 20490924, 17143551

257. Fatty Acid Beta Oxidation (C22:5->C22:6), Mitochondrial
   (4Z,7Z,10Z,13Z,16Z)-docosapentaenoyl-CoA + FAD → FADH2 + 2,4,7,10,13,16-Docosahexenoyl Coenzyme A  (mitochondria)
   Genes: V3C99_013637
   Evidence: PMID 17374501

258. Fatty Acid Beta Oxidation (C22:6->C22:5), Mitochondrial
   H+ + NADPH + 2,4,7,10,13,16-Docosahexenoyl Coenzyme A → NADP+ + 3,7,10,13,16-Docosapentenoyl Coenzyme A  (mitochondria)
   Genes: V3C99_011015
   Evidence: PMID 7818482

259. Isomerization (C22:5), Peroxisomal
   3,7,10,13,16-Docosapentenoyl Coenzyme A → 2,7,10,13,16-Docosapentenoyl Coenzyme A  (peroxisome)
   Genes: V3C99_013502
   Evidence: PMID 1495956, 2303409, 10419495, 3582650

260. Fatty Acid Beta Oxidation (C22:5->C20:4), Peroxisomal
   CoA + H2O + NAD+ + 2,7,10,13,16-Docosapentenoyl Coenzyme A → acetyl-CoA + H+ + NADH + 5,8,11,14-Eicosatetraenoyl Coenzyme A  (peroxisome)
   Genes: V3C99_000507 and V3C99_011642
   Evidence: PMID 20064629

261. Fatty Acid Beta Oxidation (C20:4->C20:5), Peroxisomal
   FAD + 5,8,11,14-Eicosatetraenoyl Coenzyme A → FADH2 + 2,5,8,11,14-Eicosapentaenoyl Coenzyme A  (peroxisome)
   Genes: V3C99_009513
   Evidence: PMID 18536048, 17458872

262. Fatty Acid Beta Oxidation (C20:5->C18:4), Peroxisomal
   CoA + H2O + NAD+ + 2,5,8,11,14-Eicosapentaenoyl Coenzyme A → acetyl-CoA + H+ + NADH + 3,6,9,12-Octadecatetraenoyl Coenzyme A  (peroxisome)
   Genes: V3C99_000507 and V3C99_011642
   Evidence: PMID 20064629

263. Isomerization (C18:4), Peroxisomal
   3,6,9,12-Octadecatetraenoyl Coenzyme A → 2,6,9,12-Octadecatetraenoyl Coenzyme A  (peroxisome)
   Genes: V3C99_013502
   Evidence: PMID 1495956, 2303409, 10419495, 3582650

264. Fatty Acid Beta Oxidation (C18:4->C16:3), Peroxisomal
   CoA + H2O + NAD+ + 2,6,9,12-Octadecatetraenoyl Coenzyme A → acetyl-CoA + H+ + NADH + 4,7,10-Hexadecatrienoyl Coenzyme A  (peroxisome)
   Genes: V3C99_000507 and V3C99_011642
   Evidence: PMID 20064629

265. Fatty Acid Beta Oxidation (C16:3->C16:4), Peroxisomal
   FAD + 4,7,10-Hexadecatrienoyl Coenzyme A → FADH2 + 2,4,7,10-Hexadecatetraenoyl Coenzyme A  (peroxisome)
   Genes: V3C99_009513
   Evidence: PMID 18536048, 17458872

266. Fatty Acid Beta Oxidation (C22:6->C20:5), Mitochondrial
   CoA + H2O + NAD+ + 2,7,10,13,16,19-Docosahexenoyl Coenzyme A → acetyl-CoA + H+ + NADH + 5,8,11,14,17-Eicosapentenoyl Coenzyme A  (mitochondria)
   Genes: V3C99_002456 and V3C99_005832 and V3C99_013637
   Evidence: PMID 20195903, 20490924, 17143551

267. Fatty Acid Beta Oxidation (C20:5->C18:5), Mitochondrial
   CoA + FAD + H2O + NAD+ + 5,8,11,14,17-Eicosapentenoyl Coenzyme A → acetyl-CoA + FADH2 + H+ + NADH + 3,6,9,12,15-Octadecapentenoyl Coenzyme A  (mitochondria)
   Genes: V3C99_002456 and V3C99_005832 and V3C99_013637
   Evidence: PMID 20195903, 20490924, 17143551

268. Hydrolysis of 5, 8, 11, 14, 17-Eicosapentenoylcoa to 5, 8, 11, 14, 17-Eicosapentenoic Acid, EC 3.1.2.2
   H2O + 5,8,11,14,17-Eicosapentenoyl Coenzyme A → CoA + H+ + 5,8,11,14,17-Eicosapentenoic Acid  (mitochondria)
   Genes: V3C99_002586 or V3C99_017659
   Evidence: PMID 11755680

269. Fatty Acid Beta Oxidation (C22:6->C22:7), Mitochondrial
   (4Z,7Z,10Z,13Z,16Z,19Z)-docosahexaenoyl-CoA + FAD → FADH2 + 2,4,7,10,13,16,19-Docosaheptenoyl Coenzyme A  (mitochondria)
   Genes: V3C99_013637
   Evidence: PMID 17374501

270. Fatty Acid Beta Oxidation (C22:7->C22:6), Mitochondrial
   H+ + NADPH + 2,4,7,10,13,16,19-Docosaheptenoyl Coenzyme A → NADP+ + 3,7,10,13,16,19-Docosahexenoyl Coenzyme A  (mitochondria)
   Genes: V3C99_011015
   Evidence: PMID 7818482

271. Fatty Acid Beta Oxidation (C24:1->C22:1), Peroxisomal
   (15Z)-tetracosenoyl-CoA + CoA + FAD + H2O + NAD+ → acetyl-CoA + FADH2 + H+ + NADH + 13-Docosenoyl Coenzyme A  (peroxisome)
   Genes: V3C99_000507 and V3C99_009513 and V3C99_011642
   Evidence: PMID 20626744

272. Fatty Acid Beta Oxidation (C22:1->C20:1), Peroxisomal
   CoA + FAD + H2O + NAD+ + 13-Docosenoyl Coenzyme A → acetyl-CoA + FADH2 + H+ + NADH + 11-Eicosenoyl Coenzyme A  (peroxisome)
   Genes: V3C99_000507 and V3C99_009513 and V3C99_011642
   Evidence: PMID 20626744

273. Fatty Acid Beta Xoidation (C20:1->C18:1), Peroxisomal
   CoA + FAD + H2O + NAD+ + 11-Eicosenoyl Coenzyme A → acetyl-CoA + FADH2 + H+ + NADH + 9-Octadecenoyl Coenzyme A  (peroxisome)
   Genes: V3C99_000507 and V3C99_009513 and V3C99_011642
   Evidence: PMID 20626744, 3821403

274. Fatty Acid Beta Xoidation (C18:1->C16:1), Peroxisomal
   CoA + FAD + H2O + NAD+ + 9-Octadecenoyl Coenzyme A → 7-hexadecenoyl-CoA + acetyl-CoA + FADH2 + H+ + NADH  (peroxisome)
   Genes: V3C99_000507 and V3C99_009513 and V3C99_011642
   Evidence: PMID 10709653, 11296696, 11330072, 16766224, 3821403

275. Fatty Acid Beta Xoidation (C16:1->C14:1), Peroxisomal
   7-hexadecenoyl-CoA + CoA + FAD + H2O + NAD+ → 5-tetradecenoyl-CoA + acetyl-CoA + FADH2 + H+ + NADH  (peroxisome)
   Genes: V3C99_000507 and V3C99_009513 and V3C99_011642
   Evidence: PMID 10709653, 11296696, 11330072, 16766224

276. Fatty Acid Beta Xoidation (C14:1->C12:1), Peroxisomal
   5-tetradecenoyl-CoA + CoA + FAD + H2O + NAD+ → (3Z)-dodecenoyl-CoA + acetyl-CoA + FADH2 + H+ + NADH  (peroxisome)
   Genes: V3C99_000507 and V3C99_009513 and V3C99_011642
   Evidence: PMID 10709653, 11296696, 11330072, 16766224

277. Fatty Acid Beta Oxidation (C5->C5Oh), Mitochondrial
   3-methylcrotonyl-CoA + H2O → 3-Hydroxyisovaleryl Coenzyme A  (mitochondria)
   Genes: V3C99_008624
   Evidence: PMID 8582058

278. Transport of 3-Hydroxyisovalerylcoa from Mitochondria into the Cytosol
   3-Hydroxyisovaleryl Coenzyme A [mitochondria] ⇌ 3-Hydroxyisovaleryl Coenzyme A [cytosol]
   Genes: V3C99_005162 or V3C99_017680
   Evidence: PMID 20511713, 11859412, 16908521, 8001684

279. Fatty Acid Beta Oxidation (C9Br->C7Br), Mitochondrial
   CoA + FAD + H2O + NAD+ + 4,8-Dimethylnonanoyl Coenzyme A → acetyl-CoA + FADH2 + H+ + NADH + 2,6-Dimethyl Heptanoyl Coenzyme A  (mitochondria)
   Evidence: PMID 9469587, 9714723, 11591435

280. Fatty Acid Beta Oxidation Trans (C10:2->C10:1), Mitochondrial
   H+ + NADPH + Cis2Trans4Decadienoyl Coenzyme A → NADP+ + trans-3-decenoyl-CoA  (mitochondria)
   Genes: V3C99_011015
   Evidence: PMID 7818482

281. Fatty Acid Beta Oxidation Trans (C12:2->C10:1), Mitochondrial
   CoA + H2O + NAD+ + Trans2,6Dodecadienoyl Coenzyme A → acetyl-CoA + H+ + NADH + Trans4Decenoyl Coenzyme A  (mitochondria)
   Genes: (V3C99_014647 or V3C99_018939) and V3C99_000507 and V3C99_004001
   Evidence: PMID 20195903, 20490924, 17143551

282. Fatty Acid Beta Oxidation Trans (C18:2->C16:2), Mitochondrial
   (6Z,9Z)-octadecadienoyl-CoA + CoA + FAD + H2O + NAD+ → acetyl-CoA + FADH2 + H+ + NADH + Trans7,10-Hexadecadienoyl Coenzyme A  (mitochondria)
   Genes: V3C99_002456 and V3C99_005832 and V3C99_013637
   Evidence: PMID 20195903, 20490924, 17143551

283. Fatty Acid Beta Oxidation (C16:2->C16:2Oh), Mitochondrial
   FAD + H2O + Trans7,10-Hexadecadienoyl Coenzyme A → FADH2 + 3-Hydroxy Trans7,10-Hexadecadienoyl Coenzyme A  (mitochondria)
   Genes: V3C99_005832 and V3C99_013637
   Evidence: PMID 21281499

284. Transport of 3-Hydroxy Trans7, 10-Hexadecadienoylcoa from Mitochondria into Cytosol
   3-Hydroxy Trans7,10-Hexadecadienoyl Coenzyme A [mitochondria] ⇌ 3-Hydroxy Trans7,10-Hexadecadienoyl Coenzyme A [cytosol]
   Genes: V3C99_005162 or V3C99_017680
   Evidence: PMID 20511713, 11859412, 16908521, 8001684

285. Fatty Acid Beta Oxidation Trans (C16:2->C14:2), Mitochondrial
   CoA + FAD + H2O + NAD+ + Trans7,10-Hexadecadienoyl Coenzyme A → acetyl-CoA + FADH2 + H+ + NADH + Trans5,8Tetradecadienoyl Coenzyme A  (mitochondria)
   Genes: V3C99_002456 and V3C99_005832 and V3C99_013637
   Evidence: PMID 20195903, 20490924, 17143551

286. Fatty Acid Beta Oxidation (C14:2->C14:2Oh), Mitochondrial
   FAD + H2O + Trans5,8Tetradecadienoyl Coenzyme A → FADH2 + 3-Hydroxy Trans5,8Tetradecadienoyl Coenzyme A  (mitochondria)
   Genes: V3C99_005832 and V3C99_013637
   Evidence: PMID 21281499

287. Transport of 3-Hydroxytetradeca Dienoyl Coenzyme A from Mitochondria into Cytosol
   3-Hydroxy Trans5,8Tetradecadienoyl Coenzyme A [mitochondria] ⇌ 3-Hydroxy Trans5,8Tetradecadienoyl Coenzyme A [cytosol]
   Genes: V3C99_005162 or V3C99_017680
   Evidence: PMID 20511713, 11859412, 16908521, 8001684

288. Fatty Acid Beta Oxidation Trans (C14:2->C12:2), Mitochondrial
   CoA + FAD + H2O + NAD+ + Trans5,8Tetradecadienoyl Coenzyme A → acetyl-CoA + FADH2 + H+ + NADH + Trans3,6Dodecadienoyl Coenzyme A  (mitochondria)
   Genes: V3C99_002456 and V3C99_005832 and V3C99_013637
   Evidence: PMID 20195903, 20490924, 17143551

289. Hydrolysis of Trans7, 10-Hexadecadienoylcoa to 7Z, 10Z-Hexadecadienoic Acid, EC 3.1.2.2
   H2O + Trans7,10-Hexadecadienoyl Coenzyme A → CoA + H+ + 7Z,10Z-Hexadecadienoic Acid  (mitochondria)
   Genes: V3C99_002586 or V3C99_017659
   Evidence: PMID 11755680

290. Transport of Glutaryl Coenzyme A from Mitochondria into Cytosol
   glutaryl-CoA [mitochondria] ⇌ glutaryl-CoA [cytosol]
   Genes: V3C99_005162 or V3C99_017680
   Evidence: PMID 20511713, 11859412, 16908521, 8001684

291. Transport of (S)-3-Hydroxydecanoyl Coenzyme A from Mitochondria into the Cytosol
   (S)-hydroxydecanoyl-CoA [mitochondria] ⇌ (S)-hydroxydecanoyl-CoA [cytosol]
   Genes: V3C99_005162 or V3C99_017680
   Evidence: PMID 20511713, 11859412, 16908521, 8001684

292. Transport of Isovaleryl Coenzyme A from Mitochondria into Cytosol
   isovaleryl-CoA [mitochondria] → isovaleryl-CoA [cytosol]
   Genes: V3C99_005162 or V3C99_017680
   Evidence: PMID 20511713, 11859412, 16908521, 8001684

293. Uptake of Vaccenic Acid
   ATP [cytosol] + cis-vaccenic acid [extracellular] + CoA [cytosol] → AMP [cytosol] + PPi [cytosol] + 11-Octadecenoyl Coenzyme A [cytosol]
   Genes: V3C99_008969
   Evidence: PMID 16868315, 17901542, 16357361, 17495600

294. Transport of W-Hydroxydecanoic Acid by Diffusion
   W-Hydroxydecanoicacid [endoplasmic reticulum] ⇌ W-Hydroxydecanoicacid [cytosol]
   Evidence: PMID 10331655, 11478366

295. Fatty Acid Omega Oxidation (W-Ohmc10->Dc10)
   H2O + 2 NAD+ + W-Hydroxydecanoicacid → 3 H+ + 2 NADH + Sebacicacid  (cytosol)
   Genes: V3C99_015227 and V3C99_016653

296. Activation of Sebacic Acidd
   ATP + CoA + Sebacicacid → AMP + PPi + Sebacoyl Coenzyme A  (cytosol)
   Evidence: PMID 16103133

297. Transport of Sebacic Acid into Cytosol (Diffusion)
   Sebacicacid [peroxisome] ⇌ Sebacicacid [cytosol]
   Evidence: PMID 20086080, 16829065, 19801636, 10446294

298. Transport of W-Hydroxydocosanoic Acid by Diffusion
   W-Hydroxydocosanoicacid [endoplasmic reticulum] ⇌ W-Hydroxydocosanoicacid [cytosol]
   Evidence: PMID 10331655, 11478366

299. Fatty Acid Omega Oxidation (W-Ohc22->C22Dc)
   H2O + 2 NAD+ + W-Hydroxydocosanoicacid → 2 H+ + 2 NADH + Docosanedioicacid  (cytosol)
   Genes: V3C99_015227 and V3C99_016653
   Evidence: PMID 15716582

300. Transport of W-Hydroxypalmitic Acid by Diffusion
   16-hydroxyhexadecanoic acid [endoplasmic reticulum] ⇌ 16-hydroxyhexadecanoic acid [cytosol]
   Evidence: PMID 10331655, 11478366

301. Fatty Acid Omega Oxidation (W-Ohc16->C16Dc)
   16-hydroxyhexadecanoic acid + H2O + 2 NAD+ → 3 H+ + 2 NADH + Hexadecanediocacid  (cytosol)
   Genes: V3C99_015227 and V3C99_016653
   Evidence: PMID 15060085, 4062873

302. Transport of Hexadecanedioc Acid by Diffusion
   Hexadecanediocacid [cytosol] ⇌ Hexadecanediocacid [endoplasmic reticulum]
   Evidence: PMID 10331655, 11478366

303. Fatty Acid Activation (C16Dc), Endoplasmatic Reticulum
   ATP + CoA + Hexadecanediocacid → AMP + PPi + Hexadecanedioyl Coenzyme A  (endoplasmic reticulum)
   Genes: V3C99_002871
   Evidence: PMID 15060085, 4062873

304. Transport of Hexadecanedioyl Coa
   Hexadecanedioyl Coenzyme A [endoplasmic reticulum] ⇌ Hexadecanedioyl Coenzyme A [cytosol]
   Genes: V3C99_005162 or V3C99_017680
   Evidence: PMID 20511713, 11859412, 16908521, 8001684

305. Transport of Hexadecanedioyl Coa
   Hexadecanedioyl Coenzyme A [endoplasmic reticulum] → Hexadecanedioyl Coenzyme A [peroxisome]
   Genes: V3C99_005162 or V3C99_017680
   Evidence: PMID 20511713, 11859412, 16908521, 8001684

306. Fatty Acid Beta Oxidation (C16Dc->C14Dc), Peroxisomal
   CoA + FAD + H2O + NAD+ + Hexadecanedioyl Coenzyme A → acetyl-CoA + FADH2 + H+ + NADH + Tetradecanedioyl Coenzyme A  (peroxisome)
   Genes: V3C99_000507 and V3C99_009513 and V3C99_011642
   Evidence: PMID 15060085, 9827430

307. Fatty Acid Beta Oxidation (C14Dc->C12Dc), Peroxisomal
   CoA + FAD + H2O + NAD+ + Tetradecanedioyl Coenzyme A → acetyl-CoA + FADH2 + H+ + NADH + Dodecanedioyl Coenzyme A  (peroxisome)
   Genes: V3C99_000507 and V3C99_009513 and V3C99_011642
   Evidence: PMID 15060085, 9827430, 12651823

308. Fatty Acid Beta Oxidation (C12Dc->C10Dc), Peroxisomal
   CoA + FAD + H2O + NAD+ + Dodecanedioyl Coenzyme A → acetyl-CoA + FADH2 + H+ + NADH + Sebacoyl Coenzyme A  (peroxisome)
   Genes: V3C99_000507 and V3C99_009513 and V3C99_011642
   Evidence: PMID 15060085, 9827430, 20543534

309. Fatty Acid Beta Oxidation (C10Dc->C8Dc)
   CoA + FAD + H2O + NAD+ + Sebacoyl Coenzyme A → acetyl-CoA + FADH2 + H+ + NADH + Suberyl Coenzyme A  (peroxisome)
   Genes: V3C99_000507 and V3C99_009513 and V3C99_011642
   Evidence: PMID 15060085, 9827430

310. Fatty Acid Beta Oxidation (C8Dc->C6Dc), Peroxisomal
   CoA + FAD + H2O + NAD+ + Suberyl Coenzyme A → acetyl-CoA + FADH2 + H+ + NADH + Adipoyl Coenzyme A  (peroxisome)
   Genes: V3C99_000507 and V3C99_009513 and V3C99_011642
   Evidence: PMID 15060085, 9827430

311. Production of Adipoyl Carnitine
   L-carnitine + Adipoyl Coenzyme A ⇌ CoA + Adipoyl Carnitine  (peroxisome)
   Genes: V3C99_013759
   Evidence: PMID 15060085, 18264800, 20560540

312. Fatty Acid Beta Oxidation (C6Dc->C4Dc), Peroxisomal
   CoA + FAD + H2O + NAD+ + Adipoyl Coenzyme A → acetyl-CoA + FADH2 + H+ + NADH + succinyl-CoA  (peroxisome)
   Genes: V3C99_000507 and V3C99_009513 and V3C99_011642
   Evidence: PMID 15060085, 9827430

313. Production of Succinyl Carnitine
   L-carnitine + succinyl-CoA ⇌ CoA + Succinyl Carnitine  (peroxisome)
   Genes: V3C99_013759
   Evidence: PMID 15060085, 18264800, 20560540

314. Thioesterification of Succinyl Coenzyme A for Release into Cytosol
   H2O + succinyl-CoA → CoA + H+ + succinate  (peroxisome)
   Genes: V3C99_017659
   Evidence: PMID 15007068, 18538142, 16141203

315. Formation of 3-Hydroxy-Adipoyl Coa, EC 1.3.3.6, 4.2.1.17
   FAD + H2O + Adipoyl Coenzyme A → FADH2 + 3-Hydroxy-Adipoyl Coenzyme A  (peroxisome)
   Genes: V3C99_009513
   Evidence: PMID 2739576
   Note: https://www.springer.com/gp/book/9789400957800

316. Formation of 3-Hydroxy-Adipate
   H2O + 3-Hydroxy-Adipoyl Coenzyme A → CoA + H+ + 3-Hydroxy-Adipate  (peroxisome)
   Evidence: PMID 2739576
   Note: https://www.springer.com/gp/book/9789400957800

317. Production of Suberyl Carnitine
   L-carnitine + Suberyl Coenzyme A ⇌ CoA + Suberyl Carnitine  (peroxisome)
   Genes: V3C99_013759
   Evidence: PMID 15060085, 18264800, 20560540

318. Formation of 3-Hydoxy-Suberyl Coa, EC 1.3.3.6, 4.2.1.17
   FAD + H2O + Suberyl Coenzyme A → FADH2 + 3-Hydoxy-Suberyl Coenzyme A  (peroxisome)
   Genes: V3C99_009513

319. Formation of 3-Hydoxy-Suberic Acid
   H2O + 3-Hydoxy-Suberyl Coenzyme A → CoA + H+ + 3-Hydoxy-Suberic Acid  (peroxisome)

320. Production of Sebacoyl Carnitine
   L-carnitine + Sebacoyl Coenzyme A ⇌ CoA + Sebacoyl Carnitine  (peroxisome)
   Genes: V3C99_013759
   Evidence: PMID 15060085, 18264800, 20560540

321. Formation of 3-Hydroxy-Sebacoyl Coa, EC 1.3.3.6, 4.2.1.17
   FAD + H2O + Sebacoyl Coenzyme A → FADH2 + 3-Hydroxy-Sebacoyl Coenzyme A  (peroxisome)
   Genes: V3C99_009513
   Evidence: PMID 8295400, 14708889, 1444166

322. Formation of 3-Hydroxy-Sebacic Acid
   H2O + 3-Hydroxy-Sebacoyl Coenzyme A → CoA + H+ + 3-Hydroxy-Sebacic Acid  (peroxisome)
   Evidence: PMID 8295400, 14708889, 1444166

323. Production of Dodecanedioyl Carnitine
   L-carnitine + Dodecanedioyl Coenzyme A ⇌ CoA + Dodecanedioyl Carnitine  (peroxisome)
   Genes: V3C99_013759
   Evidence: PMID 15060085, 18264800, 20560540

324. Transport of Suberic Acid into Cytosol (Diffusion)
   Suberic Acid [peroxisome] ⇌ Suberic Acid [cytosol]
   Evidence: PMID 20086080, 16829065, 19801636, 10446294

325. Activation of Suberic Acid for Formation of Suberyl Carnitine
   ATP + CoA + Suberic Acid → AMP + PPi + Suberyl Coenzyme A  (cytosol)
   Evidence: PMID 16103133

326. Activation of Succinate
   ATP + CoA + succinate → AMP + PPi + succinyl-CoA  (cytosol)
   Evidence: PMID 16103133

327. Acylcoa Hydrolase, Cis, Cis-11, 14-Eicosadienoyl Coenzyme A, EC 3.1.2.2
   (11Z,14Z)-eicosadienoyl-CoA + H2O → CoA + H+ + Cis,Cis-11,14-Eicosadienoic Acid  (cytosol)

328. Hydrolysis of Tetradecadienoyl Coenzyme A to Cis-5, 8-Tetradecadienoic Acid, EC 3.1.2.2
   H2O + Tetradecadienoyl Coenzyme A → CoA + H+ + Cia-5,8, Tetradecadienoic Acid  (cytosol)

329. Hydrolysis of Fatty Acyl Coenzyme A (14:1)
   H2O + Tetradecenoyl Coenzyme A (N-C14:1) → (9E)-tetradecenoic acid + CoA + H+  (cytosol)
   Genes: V3C99_017659

330. Formation of 5-Hydroxy-Hexanoate
   H+ + hexanoic acid + NADPH + O2 → H2O + NADP+ + 5-Hydroxyhexanoic Acid  (cytosol)
   Evidence: PMID 8371066
   Note: https://www.springer.com/gp/book/9789400957800

331. Formation of 7-Hydroxy-Octanoate
   H+ + NADPH + O2 + octanoic acid → H2O + NADP+ + 7-Hydroxy-Octanoate  (cytosol)
   Evidence: PMID 8799296, 2094705

332. Formation of Ethylmalonyl Coa
   butyryl-CoA + CO2 → H+ + Ethylmalonyl Coenzyme A  (cytosol)
   Evidence: PMID 500826, 8283379, 22133302, 8725270

333. Formation of Ethylmalonic Acid
   H2O + Ethylmalonyl Coenzyme A → CoA + H+ + Ethylmalonic Acid  (cytosol)
   Evidence: PMID 500826, 8283379, 22133302, 8725270

334. Formation of Methyl-Succinyl Coa, EC 1.1.1.27
   Ethylmalonyl Coenzyme A → Methyl-Succinyl Coenzyme A  (cytosol)
   Evidence: PMID 8799296, 2094705

335. Formation of Methyl-Succinate
   H2O + Methyl-Succinyl Coenzyme A → CoA + H+ + Methyl-Succinate  (cytosol)
   Evidence: PMID 8799296, 2094705

336. Dehydrogenation of Heptadecanoyl Coa, EC 1.3.8.8
   FAD + heptadecanoyl-CoA → FADH2 + Trans-Delta-2-Heptadecanoyl Coenzyme A  (mitochondria)
   Genes: V3C99_001197
   Note: Harpers illustrated Biochemistry (2009) 28th edition ISBN:9781282335806

337. Hydrolysis of Heptadecenoyl Coa, EC 3.1.2.2
   H2O + Trans-Delta-2-Heptadecanoyl Coenzyme A → CoA + H+ + Trans-Delta-2-Heptadecanoic Acid  (mitochondria)
   Genes: V3C99_002586 or V3C99_017659
   Evidence: PMID 11755680

338. Hydrolysis of Trans, Cis, Cis-2, 11, 14-Eicosatrienoyl Coenzyme A to Trans, Cis, Cis-2, 11, 14-Eicosatrienoic Acid, EC 3.1.2.2
   H2O + trans,cis,cis-2,11,14-eicosatrienoyl-CoA → CoA + H+ + Trans,Cis,Cis-2,11,14-Eicosatrienoic Acid  (cytosol)
   Genes: V3C99_002586 or V3C99_017659
   Evidence: PMID 11755680